Organism: Selaginella moellendorffii
Source: MapMan bin assignment (PLAZA 5.0)

Genes assigned to this bin (1):
- SMO364G0195

MapMan bin: RNA biosynthesis > RNA polymerase II-dependent transcription > transcription elongation > SPT6-IWS1 transcription elongation complex > component SPT6
Identifier: 15.3.5.4.1
Parent bin: RNA biosynthesis > RNA polymerase II-dependent transcription > transcription elongation > SPT6-IWS1 transcription elongation complex
